Nitrate reduction (denitrification) in Halomonas campaniensis

Class: Nitrogen metabolism. Proteins placed by automatic annotation (unreviewed entries).

Sub-pathway: dinitrogen from nitrate
Step 4 of 4: nitrous-oxide reductase (EC 1.7.2.4). Genes: nosZ (JI62_18095, A0A246RXD8), nosZ (BDK63_000533, A0A7W5P9J2)
  N2 + 2 Fe(III)-[cytochrome c] + H2O = nitrous oxide + 2 Fe(II)-[cytochrome c] + 2 H(+) [RHEA:43108]
